Pathway: Valine, leucine and isoleucine biosynthesis - Brevundimonas albigilva
KEGG pathway balb00290
Organism: Brevundimonas albigilva (Prokaryotes > Bacteria > Alphaproteobacteria > Brevundimonas)
Derived from the reference map by orthology, which does not show that the pathway is active here.
Class: Metabolism > Amino acid metabolism

## Leucine biosynthesis, 2-oxoisovalerate => 2-oxoisocaproate (module M00432, complete in this genome)
Step 1: 3-Methyl-2-oxobutanoic acid + Acetyl-CoA => alpha-Isopropylmalate. alpha-Isopropylmalate + CoA <=> Acetyl-CoA + 3-Methyl-2-oxobutanoic acid + H2O (R01213, EC 2.3.3.13). Catalysed by 2-isopropylmalate synthase: M8231_02315.
Step 2: alpha-Isopropylmalate <=> (2R,3S)-3-Isopropylmalate. alpha-Isopropylmalate <=> 2-Isopropylmaleate + H2O (R03968, EC 4.2.1.33). Catalysed by 3-isopropylmalate/(R)-2-methylmalate dehydratase large subunit: leuC (M8231_02325); 3-isopropylmalate/(R)-2-methylmalate dehydratase small subunit: leuD (M8231_02330). Then: (2R,3S)-3-Isopropylmalate <=> 2-Isopropylmaleate + H2O (R04001, EC 4.2.1.33). Catalysed by 3-isopropylmalate/(R)-2-methylmalate dehydratase large subunit: leuC; 3-isopropylmalate/(R)-2-methylmalate dehydratase small subunit: leuD.
Step 3: (2R,3S)-3-Isopropylmalate => 4-Methyl-2-oxopentanoate. (2R,3S)-3-Isopropylmalate + NAD+ <=> (2S)-2-Isopropyl-3-oxosuccinate + NADH + H+ (R04426, EC 1.1.1.85). Catalysed by 3-isopropylmalate dehydrogenase: leuB (M8231_02335). Then: 4-Methyl-2-oxopentanoate + CO2 <=> (2S)-2-Isopropyl-3-oxosuccinate (R01652). Non-enzymatic.

## Valine/isoleucine biosynthesis, pyruvate => valine / 2-oxobutanoate => isoleucine (module M00019, partly present)
Step 1: Pyruvate => (S)-2-Acetolactate. (S)-2-Acetolactate + CO2 <=> 2 Pyruvate (R00226, EC 2.2.1.6). Catalysed by acetolactate synthase I/II/III large subunit: ilvG (M8231_02305).
Step 2: (S)-2-Acetolactate <=> 3-Hydroxy-3-methyl-2-oxobutanoic acid (R05071, EC 1.1.1.86). Catalysed by ketol-acid reductoisomerase: ilvC (M8231_02300), ilvC (M8231_06695).
Step 3: 3-Hydroxy-3-methyl-2-oxobutanoic acid <=> (R)-2,3-Dihydroxy-3-methylbutanoate. (R)-2,3-Dihydroxy-3-methylbutanoate + NADP+ <=> 3-Hydroxy-3-methyl-2-oxobutanoic acid + NADPH + H+ (R04440, EC 1.1.1.86). Catalysed by ketol-acid reductoisomerase: ilvC.
  Alternative to steps 2-3: (S)-2-Acetolactate => (R)-2,3-Dihydroxy-3-methylbutanoate. (R)-2,3-Dihydroxy-3-methylbutanoate + NADP+ <=> (S)-2-Acetolactate + NADPH + H+ (R04439, EC 1.1.1.86). Catalysed by ketol-acid reductoisomerase: ilvC.
Step 4: (R)-2,3-Dihydroxy-3-methylbutanoate => 3-Methyl-2-oxobutanoic acid. (R)-2,3-Dihydroxy-3-methylbutanoate <=> 3-Methyl-2-oxobutanoic acid + H2O (R04441, EC 4.2.1.9). Catalysed by dihydroxy-acid dehydratase: M8231_02295.
Step 5: 3-Methyl-2-oxobutanoic acid => L-Valine. L-Valine + 2-Oxoglutarate <=> 3-Methyl-2-oxobutanoic acid + L-Glutamate (R01214, EC 2.6.1.42). Catalysed by branched-chain amino acid aminotransferase: M8231_01355, M8231_02320.
Step 6: New starting compound: 2-Oxobutanoate => (S)-2-Aceto-2-hydroxybutanoate. Pyruvate + 2-Oxobutanoate <=> (S)-2-Aceto-2-hydroxybutanoate + CO2 (R08648, EC 2.2.1.6). Catalysed by acetolactate synthase I/II/III large subunit: ilvG.
Step 7: (S)-2-Aceto-2-hydroxybutanoate <=> (R)-3-Hydroxy-3-methyl-2-oxopentanoate (R05069, EC 1.1.1.86). Catalysed by ketol-acid reductoisomerase: ilvC.
Step 8: (R)-3-Hydroxy-3-methyl-2-oxopentanoate <=> (R)-2,3-Dihydroxy-3-methylpentanoate. (R)-2,3-Dihydroxy-3-methylpentanoate + NADP+ <=> (R)-3-Hydroxy-3-methyl-2-oxopentanoate + NADPH + H+ (R05068, EC 1.1.1.86). Catalysed by ketol-acid reductoisomerase: ilvC.
Step 9: (R)-2,3-Dihydroxy-3-methylpentanoate => (S)-3-Methyl-2-oxopentanoic acid. (R)-2,3-Dihydroxy-3-methylpentanoate <=> (S)-3-Methyl-2-oxopentanoic acid + H2O (R05070, EC 4.2.1.9). Catalysed by dihydroxy-acid dehydratase: M8231_02295.
Step 10: (S)-3-Methyl-2-oxopentanoic acid => L-Isoleucine. L-Isoleucine + 2-Oxoglutarate <=> (S)-3-Methyl-2-oxopentanoic acid + L-Glutamate (R02199, EC 2.6.1.42). Catalysed by branched-chain amino acid aminotransferase: M8231_01355, M8231_02320.

## Isoleucine biosynthesis, pyruvate => 2-oxobutanoate (module M00535, partly present)
Step 1: Pyruvate => (R)-2-Methylmalate. Reaction R07399. No gene is listed for this step.
Step 2: (R)-2-Methylmalate => 2-Methylmaleate. (R)-2-Methylmalate <=> 2-Methylmaleate + H2O (R03896, EC 4.2.1.35). Catalysed by 3-isopropylmalate/(R)-2-methylmalate dehydratase large subunit: leuC; 3-isopropylmalate/(R)-2-methylmalate dehydratase small subunit: leuD.
Step 3: 2-Methylmaleate => D-erythro-3-Methylmalate. 2-Methylmaleate + H2O <=> D-erythro-3-Methylmalate (R03898, EC 4.2.1.35). Catalysed by 3-isopropylmalate/(R)-2-methylmalate dehydratase large subunit: leuC; 3-isopropylmalate/(R)-2-methylmalate dehydratase small subunit: leuD.
Step 4: D-erythro-3-Methylmalate => 2-Oxobutanoate. 2-Oxobutanoate + CO2 + NADH + H+ <=> D-erythro-3-Methylmalate + NAD+ (R00994, EC 1.1.1.85). Catalysed by 3-isopropylmalate dehydrogenase: leuB.

## Further reactions
  L-Threonine => 2-Oxobutanoate. L-Threonine <=> 2-Oxobutanoate + Ammonia (R00996, EC 4.3.1.19). Catalysed by threonine dehydratase: ilvA (M8231_05180), M8231_13310, M8231_14375.
  3-Methyl-2-oxobutanoic acid => L-Valine. L-Valine + H2O + NAD+ <=> 3-Methyl-2-oxobutanoic acid + Ammonia + NADH + H+ (R01434, EC 1.4.1.9). Catalysed by leucine dehydrogenase: M8231_10320.
  (S)-3-Methyl-2-oxopentanoic acid => L-Isoleucine. L-Isoleucine + NAD+ + H2O <=> (S)-3-Methyl-2-oxopentanoic acid + Ammonia + NADH + H+ (R02196, EC 1.4.1.9). Catalysed by leucine dehydrogenase: M8231_10320.
  L-Leucine <=> 4-Methyl-2-oxopentanoate. L-Leucine + H2O + NAD+ <=> 4-Methyl-2-oxopentanoate + Ammonia + NADH + H+ (R01088, EC 1.4.1.9). Catalysed by leucine dehydrogenase: M8231_10320.
  L-Leucine <=> 4-Methyl-2-oxopentanoate. L-Leucine + 2-Oxoglutarate <=> 4-Methyl-2-oxopentanoate + L-Glutamate (R01090, EC 2.6.1.42). Catalysed by branched-chain amino acid aminotransferase: M8231_01355, M8231_02320.

## Modules complete in this genome
  Leucine biosynthesis, 2-oxoisovalerate => 2-oxoisocaproate (M00432)
